EMBL GEMs Acidovorax valerianellae DSM 16619: Glycolysis
Organism: Acidovorax valerianellae DSM 16619
3 reactions and 2 genes.
The model file names no subsystems; reactions are grouped by the subsystem or pathway that their identifiers have in BiGG, VMH, KEGG or MetaCyc, so a group may be only a fragment of its pathway.

1. Dehydrogluconokinase, EC 2.7.1.13
   ATP + 2 H+ + 2-Dehydro-D-gluconate -> ADP + 6-Phospho-2-dehydro-D-gluconate  (cytosol)
   Genes: WP_092743121.1

2. Phosphogluconate 2 dehydrogenase, EC 1.1.1.43
   NADPH + 6-Phospho-2-dehydro-D-gluconate <-> 6-Phospho-D-gluconate + 2 H+ + NADP+  (cytosol)
   Genes: WP_092739651.1

3. GADktpp, EC 1.1.99.3
   FAD [cytosol] + D-Gluconate [periplasm] <-> FADH2 [cytosol] + 2-Dehydro-D-gluconate [periplasm]

Genes: WP_092743121.1, WP_092739651.1